Fructose and mannose metabolism in Streptomyces cinnamoneus ATCC 12686
Subsystem of EMBL GEMs Streptomyces cinnamoneus ATCC 12686, a genome-scale metabolic model of Streptomyces cinnamoneus ATCC 12686. It holds 3 reactions and 4 genes.
The model file names no subsystems; reactions are grouped by the subsystem or pathway that their identifiers have in BiGG, VMH, KEGG or MetaCyc, so a group may be only a fragment of its pathway.

- D-Fructose 1-phosphate <=> Dihydroxyacetone phosphate + D-Glyceraldehyde in the cytosol. D Fructose 1 phosphate D glyceraldehyde 3 phosphate lyase (EC 4.1.2.13), encoded by WP_071965310.1.
- GTP + H+ + D-Mannose 1-phosphate => GDP-D-mannose + Diphosphate in the cytosol. Mannose 1 phosphate guanylyltransferase (EC 2.7.7.13), encoded by WP_071964749.1 or WP_071964894.1.
- NAD+ + D-Sorbitol => D-Fructose + H+ + NADH in the cytosol. D sorbitol dehydrogenase  D fructose producing (EC 1.1.1.15), encoded by WP_071964716.1.

Genes: WP_071965310.1, WP_071964749.1, WP_071964894.1, WP_071964716.1